Glycolysis in Brachionus plicatilis

Class: Carbohydrate degradation. Proteins placed by automatic annotation (unreviewed entries).

Sub-pathway: D-glyceraldehyde 3-phosphate and glycerone phosphate from D-glucose
Step 1 of 4: hexokinase (EC 2.7.1.1); glucokinase (EC 2.7.1.2). Genes: BpHYR1_044802 (A0A3M7QH27)
  D-glucose + ATP = D-glucose 6-phosphate + ADP + H(+) [RHEA:17825]
  a D-hexose + ATP = a D-hexose 6-phosphate + ADP + H(+) [RHEA:22740]
  D-fructose + ATP = D-fructose 6-phosphate + ADP + H(+) [RHEA:16125]
Step 1 of 4: hexokinase (EC 2.7.1.1); glucokinase (EC 2.7.1.2); mannokinase (EC 2.7.1.7). Genes: BpHYR1_045336 (A0A3M7SRT8)
  D-glucose + ATP = D-glucose 6-phosphate + ADP + H(+) [RHEA:17825]
  a D-hexose + ATP = a D-hexose 6-phosphate + ADP + H(+) [RHEA:22740]
  D-fructose + ATP = D-fructose 6-phosphate + ADP + H(+) [RHEA:16125]
  D-mannose + ATP = D-mannose 6-phosphate + ADP + H(+) [RHEA:11028]
Step 2 of 4: glucose-6-phosphate isomerase (EC 5.3.1.9). Genes: pgi (BpHYR1_016228, A0A3M7RIA9)
  alpha-D-glucose 6-phosphate = beta-D-fructose 6-phosphate [RHEA:11816]
Step 3 of 4: 6-phosphofructokinase (EC 2.7.1.11). Genes: C7AIN2, BpHYR1_050219 (A0A3M7RJN2), BpHYR1_002216 (A0A3M7SEJ7)
  beta-D-fructose 6-phosphate + ATP = beta-D-fructose 1,6-bisphosphate + ADP + H(+) [RHEA:16109]
Step 4 of 4: fructose-bisphosphate aldolase (EC 4.1.2.13). Genes: BpHYR1_049792 (A0A3M7RL52), BpHYR1_052892 (A0A3M7RS05)
  beta-D-fructose 1,6-bisphosphate = D-glyceraldehyde 3-phosphate + dihydroxyacetone phosphate [RHEA:14729]

Sub-pathway: D-glyceraldehyde 3-phosphate from glycerone phosphate
Step 1 of 1: triose-phosphate isomerase (EC 5.3.1.1). Genes: BpHYR1_028753 (A0A3M7RSV8)
  D-glyceraldehyde 3-phosphate = dihydroxyacetone phosphate [RHEA:18585]

Sub-pathway: pyruvate from D-glyceraldehyde 3-phosphate
Step 1 of 5: glyceraldehyde-3-phosphate dehydrogenase (phosphorylating) (EC 1.2.1.12); glyceraldehyde-3-phosphate dehydrogenase (NAD(P)(+)) (phosphorylating) (EC 1.2.1.59). Genes: GAPDH (C8KI26), BpHYR1_030488 (A0A3M7P2X5)
  D-glyceraldehyde 3-phosphate + phosphate + NAD(+) = (2R)-3-phospho-glyceroyl phosphate + NADH + H(+) [RHEA:10300]
Step 2 of 5: phosphoglycerate kinase (EC 2.7.2.3). Genes: BpHYR1_036821 (A0A3M7RGH5)
  (2R)-3-phosphoglycerate + ATP = (2R)-3-phospho-glyceroyl phosphate + ADP [RHEA:14801]
Step 4 of 5: phosphopyruvate hydratase (EC 4.2.1.11). Genes: BpHYR1_031495 (A0A3M7T1Y5)
  (2R)-2-phosphoglycerate = phosphoenolpyruvate + H2O [RHEA:10164]
Step 5 of 5: pyruvate kinase (EC 2.7.1.40). Genes: BpHYR1_002517 (A0A3M7SQB7)
  pyruvate + ATP = phosphoenolpyruvate + ADP + H(+) [RHEA:18157]

Not placed at a step:
Other members. Genes: C7AIM5, C8KI27, BpHYR1_045720 (A0A3M7QWJ3)
